Chloroalkane and chloroalkene degradation - Celeribacter marinus
KEGG pathway cmar00625
Organism: Celeribacter marinus (Prokaryotes > Bacteria > Alphaproteobacteria > Celeribacter)
Genes are placed on KEGG's reference pathway by orthology. The organism may not use every step.
Class: Metabolism > Xenobiotics biodegradation and metabolism

## Reactions
  Chloroacetaldehyde => Chloroacetic acid. Chloroacetaldehyde + NAD+ + H2O <=> Chloroacetic acid + NADH + H+ (R05286, EC 1.2.1.3). Catalysed by aldehyde dehydrogenase (NAD+): IMCC12053_1158.
  Chloroacetic acid => Glycolate. Chloroacetic acid + H2O <=> Glycolate + Hydrochloric acid (R05287, EC 3.8.1.2). Catalysed by 2-haloacid dehalogenase: IMCC12053_397.
  trans-3-Chloro-2-propene-1-ol => trans-3-Chloroallyl aldehyde. trans-3-Chloro-2-propene-1-ol + NAD+ <=> trans-3-Chloroallyl aldehyde + NADH + H+ (R05233, EC 1.1.1.1). Catalysed by S-(hydroxymethyl)glutathione dehydrogenase / alcohol dehydrogenase: IMCC12053_2742; alcohol dehydrogenase, propanol-preferring: IMCC12053_2071.
  trans-3-Chloroallyl aldehyde => trans-3-Chloroacrylic acid. trans-3-Chloroallyl aldehyde + H2O <=> trans-3-Chloroacrylic acid + 2 H+ (R05237, EC 1.2.1.3). Catalysed by aldehyde dehydrogenase (NAD+): IMCC12053_1158.
  cis-3-Chloro-2-propene-1-ol => cis-3-Chloroallyl aldehyde. cis-3-Chloro-2-propene-1-ol + NAD+ <=> cis-3-Chloroallyl aldehyde + NADH + H+ (R05234, EC 1.1.1.1). Catalysed by S-(hydroxymethyl)glutathione dehydrogenase / alcohol dehydrogenase: IMCC12053_2742; alcohol dehydrogenase, propanol-preferring: IMCC12053_2071.
  cis-3-Chloroallyl aldehyde => cis-3-Chloroacrylic acid. cis-3-Chloroallyl aldehyde + H2O <=> cis-3-Chloroacrylic acid + 2 H+ (R05238, EC 1.2.1.3). Catalysed by aldehyde dehydrogenase (NAD+): IMCC12053_1158.
